Cobalamin transport and metabolism - Halobacillus amylolyticus
KEGG pathway hamy04980
Organism: Halobacillus amylolyticus (Prokaryotes > Bacteria > Bacilli > Halobacillus)
The steps and any description are KEGG's general ones. This genome's genes are matched to them by orthology.
Class: Organismal Systems > Digestive system

Interactions and regulation (reference wiring, genes placed by orthology):
* MUO15_07585 [MMAB]/MUO15_14860 [MMAB] activates Cob(II)alamin by binding.
* Cobamide coenzyme binds meaB.

Genes:
* MUO15_07585: cob(I)yrinic acid a,c-diamide adenosyltransferase [K00798; EC 2.5.1.17]
* MUO15_14860: cob(I)yrinic acid a,c-diamide adenosyltransferase [K00798; EC 2.5.1.17]
* meaB (MUO15_16740): methylmalonyl Co-A mutase-associated GTPase MeaB [K07588; EC 3.6.5.-]
* metH (MUO15_00865): methionine synthase [K00548; EC 2.1.1.13]
